Protein sumoylation in Limosa lapponica baueri

Class: Protein modification. Proteins placed by automatic annotation (unreviewed entries).

Other members. Genes: llap_15758 (A0A2I0TJF9), llap_11654 (A0A2I0TW54)
